N-acetylneuraminate degradation in Candidatus Pantoea varia

Class: Amino-sugar metabolism. Proteins placed by automatic annotation (unreviewed entries).

Sub-pathway: D-fructose 6-phosphate from N-acetylneuraminate
Step 5 of 5: glucosamine-6-phosphate deaminase (EC 3.5.99.6). Genes: nagB (SAMN05428971_1896, A0A1I5A5A0)
  alpha-D-glucosamine 6-phosphate + H2O = beta-D-fructose 6-phosphate + NH4(+) [RHEA:12172]
